Organism: Sphingomonas panacis. Proteins placed by automatic annotation (unreviewed entries).

Member: dTDP-4-dehydrorhamnose 3,5-epimerase (EC 5.1.3.13). Genes: AWL63_10905 (A0A1B3ZAE7)
  dTDP-4-dehydro-6-deoxy-alpha-D-glucose = dTDP-4-dehydro-beta-L-rhamnose [RHEA:16969]
Member: dTDP-4-dehydrorhamnose reductase (EC 1.1.1.133). Genes: AWL63_10910 (A0A1B3ZAE9)
  dTDP-beta-L-rhamnose + NADP(+) = dTDP-4-dehydro-beta-L-rhamnose + NADPH + H(+) [RHEA:21796]

Pathway: dTDP-L-rhamnose biosynthesis (carbohydrate biosynthesis) in Sphingomonas panacis.
